Gut microbiome atlas model msp_0961: Arginine and proline metabolism
Organism: unclassified Clostridiales 2 (metagenomic species pangenome msp_0961)
7 reactions.
The model file names no subsystems; reactions are grouped by the subsystem or pathway that their identifiers have in BiGG, VMH, KEGG or MetaCyc, so a group may be only a fragment of its pathway.

- 2-Oxoglutarate + N-Acetylornithine <=> L-Glutamate + 2-Acetamido-5-oxopentanoate in the cytosol. N2-Acetyl-L-ornithine:2-oxoglutarate aminotransferase (EC 2.6.1.11), no gene assigned.
- L-Glutamate + N-Acetylornithine <=> Ornithine + N-Acetyl-L-glutamate in the cytosol. N2-Acetyl-L-ornithine:L-glutamate N-acetyltransferase (EC 2.3.1.35), no gene assigned.
- Ornithine + H+ => CO2 + Putrescine in the cytosol. L-Ornithine carboxy-lyase (EC 4.1.1.17), no gene assigned.
- Ornithine + Carbamoylphosphate => Phosphate + 2 H+ + Citrulline in the cytosol. Carbamoyl-phosphate:L-ornithine carbamoyltransferase (EC 2.1.3.3), no gene assigned.
- 3 NADPH + 4 O2 + 2 L-Arginine + 3 H+ <=> 4 H2O + 3 NADP + 2 Citrulline + 2 NO in the cytosol. L-Arginine,NADPH:oxygen oxidoreductase (nitric-oxide-forming) (EC 1.14.13.39), no gene assigned.
- ATP + H+ + N-Acetyl-L-glutamate <=> ADP + n-acetylglutamyl-phosphate in the cytosol. ATP:N-acetyl-L-glutamate 5-phosphotransferase (EC 2.7.2.8), no gene assigned.
- NADP + Phosphate + 2-Acetamido-5-oxopentanoate <=> NADPH + n-acetylglutamyl-phosphate in the cytosol. N-Acetyl-L-glutamate-5-semialdehyde:NADP+ 5-oxidoreductase (EC 1.2.1.38), no gene assigned.